Organism: Triticum aestivum
Source: MapMan bin assignment (PLAZA 5.0)

DNA helicase (3):
LOC123085803, LOC123092201, LOC123097536

MSH4-MSH5 Holliday junction stabilizing heterodimer (5):
- LOC123187979 (DNA mismatch repair protein MSH4)
- LOC123182494 (DNA mismatch repair protein MSH5)
- LOC123061193 (DNA mismatch repair protein MSH5)
- LOC123044238 (DNA mismatch repair protein MSH4)
- LOC123095073 (DNA mismatch repair protein MSH5)

Transverse filament protein of synaptonemal complex (3):
LOC101290588, LOC123045631, LOC123189393

SHOC1-PTD heterodimer (9):
LOC123048556 LOC123184593 LOC123127844 LOC123040465 LOC123091413 LOC123086566 LOC123096377 LOC123137609 LOC123144940

Accessory protein (4):
- LOC123062897 (TPR repeat-containing protein ZIP4)
- LOC123071756 (TPR repeat-containing protein ZIP4-like)
- LOC123080085 (TPR repeat-containing protein ZIP4)
- LOC123112326 (TPR repeat-containing protein ZIP4)

Double Holliday junction resolving protein (3):
LOC123104740 LOC123122538 LOC123113022

Pachytene checkpoint protein (3):
LOC123041540, LOC123053644, LOC123189535

Accessory protein (3):
- LOC123144530 (E3 ubiquitin-protein ligase CCNB1IP1 homolog)
- LOC123137073 (E3 ubiquitin-protein ligase CCNB1IP1 homolog)
- LOC123172719 (E3 ubiquitin-protein ligase CCNB1IP1 homolog)

Accessory protein (3):
- LOC123078221 (uncharacterized LOC123078221)
- LOC123061247 (uncharacterized LOC123061247)
- LOC123069834 (uncharacterized LOC123069834)

MapMan bin: Cell cycle organisation > mitosis and meiosis > meiotic recombination > meiotic crossover > class I interference-sensitive crossover pathway
Identifier: 13.3.5.5.1
Parent bin: Cell cycle organisation > mitosis and meiosis > meiotic recombination > meiotic crossover
Child terms with annotated genes: Cell cycle organisation > mitosis and meiosis > meiotic recombination > meiotic crossover > class I interference-sensitive crossover pathway > DNA helicase (RCK/MER3) (3); Cell cycle organisation > mitosis and meiosis > meiotic recombination > meiotic crossover > class I interference-sensitive crossover pathway > MSH4-MSH5 Holliday junction stabilizing heterodimer (5); Cell cycle organisation > mitosis and meiosis > meiotic recombination > meiotic crossover > class I interference-sensitive crossover pathway > transverse filament protein of synaptonemal complex (ZYP1/ZIP1) (3); Cell cycle organisation > mitosis and meiosis > meiotic recombination > meiotic crossover > class I interference-sensitive crossover pathway > SHOC1-PTD heterodimer (9); Cell cycle organisation > mitosis and meiosis > meiotic recombination > meiotic crossover > class I interference-sensitive crossover pathway > accessory protein (SPO22/ZIP4) (4); Cell cycle organisation > mitosis and meiosis > meiotic recombination > meiotic crossover > class I interference-sensitive crossover pathway > double Holliday junction resolving protein (MLH3) (3); Cell cycle organisation > mitosis and meiosis > meiotic recombination > meiotic crossover > class I interference-sensitive crossover pathway > pachytene checkpoint protein (PCH2/CRC1) (3); Cell cycle organisation > mitosis and meiosis > meiotic recombination > meiotic crossover > class I interference-sensitive crossover pathway > accessory protein (HEI10/ZIP3) (3); Cell cycle organisation > mitosis and meiosis > meiotic recombination > meiotic crossover > class I interference-sensitive crossover pathway > accessory protein (BVF1) (3)
